Pathway: Phenylalanine, tyrosine and tryptophan biosynthesis - Rickettsia australis
KEGG pathway rau00400
Organism: Rickettsia australis (Prokaryotes > Bacteria > Alphaproteobacteria > Rickettsia)
Projected from a reference pathway through KEGG orthologs, so not all of it need apply to this organism.
Class: Metabolism > Amino acid metabolism

## Reactions
* Phenylpyruvate <=> L-Phenylalanine. L-Phenylalanine + 2-Oxoglutarate <=> Phenylpyruvate + L-Glutamate (R00694, EC 2.6.1.1). Catalysed by aspartate aminotransferase: MC5_00845.
* 3-(4-Hydroxyphenyl)pyruvate <=> L-Tyrosine. L-Tyrosine + 2-Oxoglutarate <=> 3-(4-Hydroxyphenyl)pyruvate + L-Glutamate (R00734, EC 2.6.1.1). Catalysed by aspartate aminotransferase: MC5_00845.
